PI3K-Akt signaling
Organism: Danio rerio. WikiPathways WP4172.
This pathway was inferred from Homo sapiens pathway WP4172.gpml (WP4172_r137597) with a 83.0% conversion rate.
Classified as: mTOR signaling pathway; signaling pathway; cell cycle pathway; cell adhesion signaling pathway; phosphatidylinositol 3-kinase signaling pathway; cancer pathway; cancer

The PI3K-Akt signaling pathway can be activated by many types of cellular stimuli or toxic insults and regulates many fundamental cellular functions. Activated PI3K  phosphorylates AKT, thereby activating it. Once active, Akt controls a number of downstream cellular processes, including apoptosis, protein synthesis, metabolism, and cell cycle, by phosphorylating a range of substrates. Phosphorylation sites were added based on information from PhosphoSitePlus (R), www.phosphosite.org.

Proteins on this pathway have targeted assays available via the CPTAC Assay Portal

Interactions (the order is not curated; it follows the arrows of the diagram):
1. Hypoxia -> ddit4
2. ddit4 -> CABZ01067150.2 {P at Ser939, P at Thr1462}:tsc1a complex
3. CABZ01067150.2 {P at Ser939, P at Thr1462}:tsc1a complex -| RHEB
4. RHEB -> mlst8:mtor:rptor complex
5. mlst8:mtor:rptor complex -| eif4ebp1 {P at Thr46, P at Thr70, P at Ser65, P at Thr37}
6. mlst8:mtor:rptor complex -> (RPS6KB1 {P at Thr412}, RPS6KB2)
7. eif4ebp1 {P at Thr46, P at Thr70, P at Ser65, P at Thr37} -| (eif4ea, eif4e2, eif4e1b)
8. (RPS6KB1 {P at Thr412}, RPS6KB2) -> rps6 {P at Ser236, P at Ser235}
9. (RPS6KB1 {P at Thr412}, RPS6KB2) -> eif4bb {P at Ser406}
10. rps6 {P at Ser236, P at Ser235} -> Protein synthesis
11. eif4bb {P at Ser406} -> Protein synthesis
12. ECM (col4a2, si:ch211-191d15.2, tnr, COL4A5, LAMB3, comp, col1a2, fn1b, thbs2a, col6a3, CABZ01113373.1 (reln), LAMC3, LAMC2, lamb1b, COL4A6, TNC (tnca), col6a4a, LAMA4, col4a1, si:ch211-241e1.3, lamc2, lamb2, thbs4a, col2a1a, thbs3b, lama5, IBSP, col6a2, vwf, tnxba, TNN, SPP1, CABZ01092781.1, col6a1, lama1, vtna, thbs1b, col1a1a, COL4A3, COL6A5, col4a4, lamb4, col9a1a, col9a2, COL9A3) binds itga5:itgb7:itgb4:CABZ01072242.1 (itga7):itgb6:itga2b:itga9:itga2.1:itga1:itga3a:itga8:itga10:itgav:itga6a:CABZ01058721.1 (ITGB1):itgb5:itgb3a:itgb8:itga4:itga11a complex
13. AMP -> prkaa1:prkaa2 complex
14. prkaa1:prkaa2 complex -> CABZ01067150.2 {P at Ser939, P at Thr1462}:tsc1a complex
15. eif4e2 -> Protein synthesis
16. stk11 -> prkaa1:prkaa2 complex
17. ptk2ab -> (pik3ca, pik3r1, pik3r2, pik3cb, pik3cd, pik3r3b)
18. Growth factor (efna1a, FGF1, fgf11a, fgf10a, efna2b, egf, fgf12b, csf1a, angpt4, angpt2a, angpt1, vegfaa, efna3b, EFNA4, efna5b, fgf14, fgf5, fgf19, FGF17, fgf18a, FGF2, fgf3, fgf4, fgf6a, fgf7, fgf8b, FGF9, vegfd, hgfb, igf1, igf2a, insb, kitlga, Kik1b4, FLT3LG, vegfc, vegfba, pdgfbb, pgfb, pdgfaa, ngfb, pdgfc, FGF21, fgf23, fgf22, pdgfd, fgf20b, fgf13b, ntf3, NTF4, bdnf, tgfa) binds RTK (fgfr2, kdr, insrb, fgfr3, igf1rb, kitb, fgfr1a, EPHA2, LO018309.1 (LOC571431), csf1ra, FGFR4, flt1, flt4, ngfrb, met, pdgfra, pdgfrb, tek, FLT3, ntrk1, ntrk2b)
19. RTK (fgfr2, kdr, insrb, fgfr3, igf1rb, kitb, fgfr1a, EPHA2, LO018309.1 (LOC571431), csf1ra, FGFR4, flt1, flt4, ngfrb, met, pdgfra, pdgfrb, tek, FLT3, ntrk1, ntrk2b) -> grb2a
20. RTK (fgfr2, kdr, insrb, fgfr3, igf1rb, kitb, fgfr1a, EPHA2, LO018309.1 (LOC571431), csf1ra, FGFR4, flt1, flt4, ngfrb, met, pdgfra, pdgfrb, tek, FLT3, ntrk1, ntrk2b) -> irs1
21. grb2a -> (sos1, sos2)
22. (sos1, sos2) -> (nras, kras, hrasb)
23. (nras, kras, hrasb) -> raf1a
24. (nras, kras, hrasb) -> (pik3ca, pik3r1, pik3r2, pik3cb, pik3cd, pik3r3b)
25. raf1a -> (map2k2a, map2k1)
26. (map2k2a, map2k1) -> (mapk1, mapk3)
27. (mapk1, mapk3) -> ([Angiogenesis], [Cell proliferation], [DNA repair])
28. irs1 -> (pik3ca, pik3r1, pik3r2, pik3cb, pik3cd, pik3r3b)
29. (ppp2cb, PPP2CA (ppp2cab), PPP2R2A, ppp2r5d, ppp2r5b, PPP2R2B, ppp2r1bb, PPP2R3B, ppp2r3a, PPP2R5C, ppp2r5eb, ppp2r2ca, PPP2R1A, ppp2r2d, ppp2r5a, ppp2r3c) -| prkaa1:prkaa2 complex
30. (ppp2cb, PPP2CA (ppp2cab), PPP2R2A, ppp2r5d, ppp2r5b, PPP2R2B, ppp2r1bb, PPP2R3B, ppp2r3a, PPP2R5C, ppp2r5eb, ppp2r2ca, PPP2R1A, ppp2r2d, ppp2r5a, ppp2r3c) -| (LO018430.2 {P at Thr308, P at Thr450, P at Ser473}, akt3a {P at Thr305}, akt2l {P at Thr309})
31. (LO018430.2 {P at Thr308, P at Thr450, P at Ser473}, akt3a {P at Thr305}, akt2l {P at Thr309}) -| CABZ01067150.2 {P at Ser939, P at Thr1462}:tsc1a complex
32. (LO018430.2 {P at Thr308, P at Thr450, P at Ser473}, akt3a {P at Thr305}, akt2l {P at Thr309}) -> NOS3
33. (LO018430.2 {P at Thr308, P at Thr450, P at Ser473}, akt3a {P at Thr305}, akt2l {P at Thr309}) is linked to BRCA1 {P at Thr509, P at Ser694}
34. (LO018430.2 {P at Thr308, P at Thr450, P at Ser473}, akt3a {P at Thr305}, akt2l {P at Thr309}) -| gsk3ba {P at Ser9}
35. (LO018430.2 {P at Thr308, P at Thr450, P at Ser473}, akt3a {P at Thr305}, akt2l {P at Thr309}) -| (cdkn1bb {P at Thr157}, cdkn1a {P at Ser146, P at Thr145})
36. (LO018430.2 {P at Thr308, P at Thr450, P at Ser473}, akt3a {P at Thr305}, akt2l {P at Thr309}) -| FOXO3 {P at Ser253, P at Thr32}
37. (LO018430.2 {P at Thr308, P at Thr450, P at Ser473}, akt3a {P at Thr305}, akt2l {P at Thr309}) -| BAD {P at Ser99}
38. (LO018430.2 {P at Thr308, P at Thr450, P at Ser473}, akt3a {P at Thr305}, akt2l {P at Thr309}) -| casp9 {P at Ser196}
39. (LO018430.2 {P at Thr308, P at Thr450, P at Ser473}, akt3a {P at Thr305}, akt2l {P at Thr309}) -> (atf2, creb3l3l, creb1b {P at Ser119}, atf4a, creb3l2, creb3l3b, CABZ01090890.1, creb3l1, CREB3L4, creb5b)
40. (LO018430.2 {P at Thr308, P at Thr450, P at Ser473}, akt3a {P at Thr305}, akt2l {P at Thr309}) -> ikbkg
41. (LO018430.2 {P at Thr308, P at Thr450, P at Ser473}, akt3a {P at Thr305}, akt2l {P at Thr309}) -> mdm2 {P at Ser188, P at Ser186, P at Ser166}
42. NOS3 -> Nitric oxide
43. Nitric oxide -> ([Angiogenesis], [Cell proliferation], [DNA repair]) (dashed line)
44. BRCA1 {P at Thr509, P at Ser694} -> ([Angiogenesis], [Cell proliferation], [DNA repair]) (dashed line)
45. gsk3ba {P at Ser9} -| (gys2, gys1 {P at Ser653, P at Ser645})
46. gsk3ba {P at Ser9} -| mycb {P at Ser77, P at Thr73}
47. gsk3ba {P at Ser9} -| ccnd1
48. (gys2, gys1 {P at Ser653, P at Ser645}) -> Metabolism
49. mycb {P at Ser77, P at Thr73} -> Cell cycle progression
50. (cdkn1bb {P at Thr157}, cdkn1a {P at Ser146, P at Thr145}) -| (ccnd2b, ccne1, ccne2, cdk2, cdk4, cdk6, ccnd1, ccndx)
51. (ccnd2b, ccne1, ccne2, cdk2, cdk4, cdk6, ccnd1, ccndx) -> Cell cycle progression
52. FOXO3 {P at Ser253, P at Thr32} drives transcription or translation of (pck1, pck2, g6pca.2 (g6pc1a.2), G6PC2, g6pc3)
53. FOXO3 {P at Ser253, P at Thr32} -| ccnd1
54. FOXO3 {P at Ser253, P at Thr32} drives transcription or translation of (rbl2, cdkn1bb)
55. FOXO3 {P at Ser253, P at Thr32} drives transcription or translation of (faslg, bcl2l11)
56. (pck1, pck2, g6pca.2 (g6pc1a.2), G6PC2, g6pc3) -> Metabolism
57. (rbl2, cdkn1bb) -> Cell cycle progression
58. (faslg, bcl2l11) -> Cell survival
59. BAD {P at Ser99} drives transcription or translation of (bcl2a, bcl2l1)
60. (bcl2a, bcl2l1) -> Cell survival
61. casp9 {P at Ser196} -> Cell survival
62. (atf2, creb3l3l, creb1b {P at Ser119}, atf4a, creb3l2, creb3l3b, CABZ01090890.1, creb3l1, CREB3L4, creb5b) drives transcription or translation of (bcl2a, mcl1a)
63. (bcl2a, mcl1a) -> Cell survival
64. mdm2 {P at Ser188, P at Ser186, P at Ser166} -| tp53
65. tp53 -> Cell survival
66. Pathogen-associated molecular patterns (PAMPS) binds (tlr2, TLR4)
67. (tlr2, TLR4) -> rac1a
68. rac1a -> (pik3ca, pik3r1, pik3r2, pik3cb, pik3cd, pik3r3b)
69. syk -> CD19 {P}
70. Antigen binds BCR
71. PIP2 -> PIP3 (inhibited by ptenb; catalysed by (pik3ca, pik3r1, pik3r2, pik3cb, pik3cd, pik3r3b), (pik3r5, pik3cg, pik3r6b))
72. PIP3 -> pdpk1b
73. PIP3 -> (LO018430.2 {P at Thr308, P at Thr450, P at Ser473}, akt3a {P at Thr305}, akt2l {P at Thr309})
74. pdpk1b -> (RPS6KB1 {P at Thr412}, RPS6KB2)
75. pdpk1b -> prkcaa
76. pdpk1b -> (pkn1a {P at Ser773, P at Thr774}, PKN2 (pkn2b), prkcg)
77. pdpk1b -> (C8orf44-SGK3, SGK1 {P at Thr256}, sgk2a, C24H8orf44 (sgk3) {P at Thr320})
78. pdpk1b -> (LO018430.2 {P at Thr308, P at Thr450, P at Ser473}, akt3a {P at Thr305}, akt2l {P at Thr309})
79. prkcaa -> Glucose uptake Vesicle transport
80. (pkn1a {P at Ser773, P at Thr774}, PKN2 (pkn2b), prkcg) -> Actin reorganization
81. (C8orf44-SGK3, SGK1 {P at Thr256}, sgk2a, C24H8orf44 (sgk3) {P at Thr320}) -> Survival signal, Growth and proliferation
82. CD19 {P}:pik3ap1 complex -> (pik3ca, pik3r1, pik3r2, pik3cb, pik3cd, pik3r3b)
83. Cytokine (csf3a, epob, ifnphi3, gh1, IL2, OSM, prl, IL3, IL4, IL6, IL7) binds Cytokine receptor (il2rga, il2rb, il10rb, il11ra, prlrb, IL7R, csf3r, IL2RA, il4r.2, IL4R, il10ra)
84. (JAK3, jak2b, jak1) -> (pik3ca, pik3r1, pik3r2, pik3cb, pik3cd, pik3r3b)
85. them4 -| (LO018430.2 {P at Thr308, P at Thr450, P at Ser473}, akt3a {P at Thr305}, akt2l {P at Thr309})
86. (phlpp1, PHLPP2) -| (LO018430.2 {P at Thr308, P at Thr450, P at Ser473}, akt3a {P at Thr305}, akt2l {P at Thr309})
87. GBy (gnb2, gnb1b, GNB4 (gnb4a), gngt1, gng10, GNG12 (gng12b), gnb3a, GNG2, gng3, GNG4, gng5, gng7, gng8, gngt2b, gng13b) -> (pik3r5, pik3cg, pik3r6b)
88. cdc37:hsp90ab1:hsp90aa1.2:hsp90b1 complex -> (LO018430.2 {P at Thr308, P at Thr450, P at Ser473}, akt3a {P at Thr305}, akt2l {P at Thr309})
89. (TCL1A, Mtcp1, TCL1B) -> (LO018430.2 {P at Thr308, P at Thr450, P at Ser473}, akt3a {P at Thr305}, akt2l {P at Thr309})
90. (ikbkb {P at Ser177, P at Ser181}, ikbkg, chuk) -> (nfkb1, rela)
91. (nfkb1, rela) drives transcription or translation of (bcl2l1, myb)
92. (bcl2l1, myb) -> Cell survival
93. Chemokines, hormones, neurotransmitters binds GPCR (chrm1a, lpar1, F2R (f2r2.1), chrm2b, lpar5b, lpar2b, lpar3, lpar6a, lpar4)

Also drawn, without a connecting line: gnb5a

Genes and proteins (295): gys2, ccnd2b, ccne1, ccne2, gys1, CABZ01067150.2, itga5, tsc1a, pik3ca, csf3a, grb2a, jak3, jak2b, epob, col4a2, si:ch211-191d15.2, itgb7, tnr, col4a5, lamb3, ifnphi3, gh1, comp, col1a2, itgb4, fn1b, thbs2a, il2rga, pik3r1, col6a3, LO018430.2, reln, ptk2ab, lamc3, il2rb, lamc2, il10rb, lamb1b, itga7, itgb6, itga2b, itga9, itga2.1, pik3r2, col4a6, itga1, il11ra, ddit4, itga3a, tnca, col6a4a, lama4, itga8, col4a1, si:ch211-241e1.3, lamb2, thbs4a, col2a1a, jak1, pik3cb, thbs3b, itga10, itgav, prlrb, il7r, itga6a, lama5, ITGB1, col6a2, vwf, tnxba, itgb5, tnn, spp1, ptenb, CABZ01092781.1, csf3r, il4r.2, col6a1, lama1, sos1, itgb3a, pik3cd, itgb8, vtna, thbs1b, akt3a, col1a1a, col4a3, pik3r3b, il10ra, col4a4, akt2l, itga4, itga11a, pik3r5, efna1a, fgf11a, fgf10a, efna2b, egf, fgf12b, csf1a, angpt4, angpt2a, angpt1, vegfaa, efna3b, efna4, efna5b, fgf14, fgf5, fgf19, fgf17, fgf18a, fgf2, fgf3, fgf4, fgf6a, fgf7, fgf8b, fgf9, vegfd, hgfb, igf1, igf2a, insb, kitlga, vegfc, vegfba, pdgfbb, pgfb, pdgfaa, ngfb, pdgfc, fgf21, fgf23, fgf22, pdgfd, fgf20b, fgf13b, fgfr2, kdr, insrb, fgfr3, igf1rb, kitb, fgfr1a, LOC571431, csf1ra, fgfr4, flt1, flt4, ngfrb, met, pdgfra, pdgfrb, tek, il2, osm, prl, chrm1a, lpar1, f2r2.1, chrm2b, lpar5b, lpar2b, lpar3, lpar6a, lpar4, gnb2, gnb1b, gnb4a, gngt1, gng10, gng12b, gnb3a, gng2, gng3, gng4, gng5, gng7, gng8, gngt2b, gng13b, pik3cg, nras, kras, hrasb, prkaa1, prkaa2, mlst8, rheb, mtor, rptor, them4, cdc37, hsp90ab1, phlpp1, pdpk1b, ppp2cb, ppp2cab, ppp2r5d, ppp2r5b, ppp2r1bb, ppp2r3b, ppp2r3a, ppp2r5eb, ppp2r2ca, ppp2r2d, ppp2r5a, ppp2r3c, hsp90aa1.2, hsp90b1, phlpp2, raf1a, map2k2a, map2k1, mapk1, mapk3, gsk3ba, ikbkb, casp9, mdm2, ikbkg, cdkn1bb, cdkn1a, atf2, creb3l3l, creb1b, atf4a, creb3l2, creb3l3b, CABZ01090890.1, creb3l1, creb3l4, creb5b, eif4ebp1, eif4bb, rps6, eif4ea, eif4e2, eif4e1b, irs1, pik3r6b, il4, il6, il7, gnb5a, pik3ap1, bcr, syk, tlr2, rac1a, sos2, lamb4, col9a1a, col9a2, col9a3, tp53, chuk, nfkb1, rela, bcl2l1, myb, ntf3, ntf4, bdnf, tgfa, flt3, ntrk1, ntrk2b, stk11, bcl2a, mcl1a, rbl2, faslg, bcl2l11, cdk2, cdk4, cdk6, ccnd1, ccndx, pck1, pck2, g6pc1a.2, g6pc3, mycb, prkcaa, pkn1a, pkn2b, prkcg, sgk1, sgk2a, sgk3

Metabolites: PIP2, Nitric oxide, PIP3, AMP

Linked pathways: Chemokine signaling pathway; VEGF signaling pathway; FoxO signaling pathway; Angiogenesis; Apoptosis; Glycolysis and gluconeogenesis; Cell cycle; Cell proliferation; Insulin signaling pathway; JAK/STAT signaling pathway; mTOR signaling pathway; Focal adhesion; ErbB signaling pathway; Toll-like receptor signaling pathway; DNA repair; B cell receptor signaling pathway; MAPK signaling pathway
Notes on components:
- gys2: SOS1; son of sevenless homolog 1 (Drosophila)
- ccnd2b: SOS1; son of sevenless homolog 1 (Drosophila)
- ccne1: SOS1; son of sevenless homolog 1 (Drosophila)
- ccne2: SOS1; son of sevenless homolog 1 (Drosophila)
- gys1 {P at Ser653, P at Ser645}: SOS1; son of sevenless homolog 1 (Drosophila)
- grb2a: GRB2; growth factor receptor-bound protein 2
- JAK3: CAV3; caveolin 3
- jak2b: CAV2; caveolin 2
- ptk2ab: DOCK1; dedicator of cyto-kinesis
- jak1: CAV1; caveolin 1 caveolae protein 22kD
- sos1: SOS1; son of sevenless homolog 1 (Drosophila)
- nras: SOS1; son of sevenless homolog 1 (Drosophila)
- kras: SOS1; son of sevenless homolog 1 (Drosophila)
- hrasb: SOS1; son of sevenless homolog 1 (Drosophila)
- raf1a: SOS1; son of sevenless homolog 1 (Drosophila)
- map2k2a: SOS1; son of sevenless homolog 1 (Drosophila)
- map2k1: SOS1; son of sevenless homolog 1 (Drosophila)
- mapk1: SOS1; son of sevenless homolog 1 (Drosophila)
- mapk3: SOS1; son of sevenless homolog 1 (Drosophila)
- gsk3ba {P at Ser9}: SOS1; son of sevenless homolog 1 (Drosophila)
- FOXO3 {P at Ser253, P at Thr32}: SOS1; son of sevenless homolog 1 (Drosophila)
- ikbkb {P at Ser177, P at Ser181}: SOS1; son of sevenless homolog 1 (Drosophila)
- BAD {P at Ser99}: SOS1; son of sevenless homolog 1 (Drosophila)
- casp9 {P at Ser196}: SOS1; son of sevenless homolog 1 (Drosophila)
- mdm2 {P at Ser188, P at Ser186, P at Ser166}: SOS1; son of sevenless homolog 1 (Drosophila)
- ikbkg: SOS1; son of sevenless homolog 1 (Drosophila)
- cdkn1bb {P at Thr157}: SOS1; son of sevenless homolog 1 (Drosophila)
- cdkn1a {P at Ser146, P at Thr145}: SOS1; son of sevenless homolog 1 (Drosophila)
- sos2: SOS1; son of sevenless homolog 1 (Drosophila)
- tp53: SOS1; son of sevenless homolog 1 (Drosophila)
- chuk: SOS1; son of sevenless homolog 1 (Drosophila)
- nfkb1: SOS1; son of sevenless homolog 1 (Drosophila)
- rela: SOS1; son of sevenless homolog 1 (Drosophila)
- bcl2l1: SOS1; son of sevenless homolog 1 (Drosophila)
- myb: SOS1; son of sevenless homolog 1 (Drosophila)
- bcl2a: SOS1; son of sevenless homolog 1 (Drosophila)
- mcl1a: SOS1; son of sevenless homolog 1 (Drosophila)
- rbl2: SOS1; son of sevenless homolog 1 (Drosophila)
- cdkn1bb: SOS1; son of sevenless homolog 1 (Drosophila)
- faslg: SOS1; son of sevenless homolog 1 (Drosophila)
- bcl2l11: SOS1; son of sevenless homolog 1 (Drosophila)
- cdk2: SOS1; son of sevenless homolog 1 (Drosophila)
- cdk4: SOS1; son of sevenless homolog 1 (Drosophila)
- cdk6: SOS1; son of sevenless homolog 1 (Drosophila)
- ccnd1: SOS1; son of sevenless homolog 1 (Drosophila)
- ccndx: SOS1; son of sevenless homolog 1 (Drosophila)
- pck1: SOS1; son of sevenless homolog 1 (Drosophila)
- pck2: SOS1; son of sevenless homolog 1 (Drosophila)
- g6pca.2 (g6pc1a.2): SOS1; son of sevenless homolog 1 (Drosophila)
- G6PC2: SOS1; son of sevenless homolog 1 (Drosophila)
- g6pc3: SOS1; son of sevenless homolog 1 (Drosophila)
- mycb {P at Ser77, P at Thr73}: SOS1; son of sevenless homolog 1 (Drosophila)
- BRCA1 {P at Thr509, P at Ser694}: SOS1; son of sevenless homolog 1 (Drosophila)
- NOS3: SOS1; son of sevenless homolog 1 (Drosophila)
References:
- Moelling K et al. (2002) Regulation of Raf-Akt Cross-talk. J Biol Chem. PMID 12048182
- Noguchi M et al. (2007) Proto-oncogene TCL1: more than just a coactivator for Akt. FASEB J. PMID 17360849
- Engelman JA et al. (2006) The evolution of phosphatidylinositol 3-kinases as regulators of growth and metabolism. Nat Rev Genet. PMID 16847462
- Lemmon MA et al. (2010) Cell signaling by receptor tyrosine kinases. Cell. PMID 20602996
- Kikani CK et al. (2005) "New"-clear functions of PDK1: beyond a master kinase in the cytosol? J Cell Biochem. PMID 16187290
- Zhang X et al. (2011) Akt, FoxO and regulation of apoptosis. Biochim Biophys Acta. PMID 21440011
- Duronio V (2008) The life of a cell: apoptosis regulation by the PI3K/PKB pathway. Biochem J. PMID 18842113
- Richardson CJ et al. (2004) PI3-kinase and TOR: PIKTORing cell growth. Semin Cell Dev Biol. PMID 15209374
- Okkenhaug K et al. (2003) PI3K in lymphocyte development, differentiation and activation. Nat Rev Immunol. PMID 12669022
- Hers I et al. (2011) Akt signalling in health and disease. Cell Signal. PMID 21620960
- Koyasu S (2003) The role of PI3K in immune cells. Nat Immunol. PMID 12660731
- Osaki M et al. (2004) PI3K-Akt pathway: its functions and alterations in human cancer. Apoptosis. PMID 15505410
- Walker KS et al. (1998) Activation of protein kinase B beta and gamma isoforms by insulin in vivo and by 3-phosphoinositide-dependent protein kinase-1 in vitro: comparison with protein kinase B alpha. Biochem J. PMID 9512493
- Kim D et al. (2002) Akt: versatile mediator of cell survival and beyond. J Biochem Mol Biol. PMID 16248975
- Hornbeck PV et al. (2015) PhosphoSitePlus, 2014: mutations, PTMs and recalibrations. Nucleic Acids Res. PMID 25514926
- Skaper SD (2012) The neurotrophin family of neurotrophic factors: an overview. Methods Mol Biol. PMID 22367796
- Song G et al. (2005) The activation of Akt/PKB signaling pathway and cell survival. J Cell Mol Med. PMID 15784165
- West KA et al. (2002) Activation of the PI3K/Akt pathway and chemotherapeutic resistance. Drug Resist Updat. PMID 12531180
- Blume-Jensen P et al. (2001) Oncogenic kinase signalling. Nature. PMID 11357143
- Georgescu MM (2010) PTEN Tumor Suppressor Network in PI3K-Akt Pathway Control. Genes Cancer. PMID 21779440
- Wymann MP et al. (1998) Structure and function of phosphoinositide 3-kinases. Biochim Biophys Acta. PMID 9838078